MapMan bin: RNA processing > RNA modification > mRNA methylation > N6-methylated AMP degradation
Species: Malus domestica
Database: MapMan bin assignment (PLAZA 5.0)
Identifier: 16.5.8.4
Parent bin: RNA processing > RNA modification > mRNA methylation
Child terms with annotated genes: RNA processing > RNA modification > mRNA methylation > N6-methylated AMP degradation > N6-methylated-AMP deaminase (MAPDA/ADAL) (1)

RNA processing > RNA modification > mRNA methylation > N6-methylated AMP degradation > N6-methylated-AMP deaminase (MAPDA/ADAL) (1):
- MD10G1317700
